Organism: Persicitalea jodogahamensis. Proteins placed by automatic annotation (unreviewed entries).

Sub-pathway: ADP-L-glycero-beta-D-manno-heptose from D-glycero-beta-D-manno-heptose 7-phosphate
Step 4 of 4: ADP-glyceromanno-heptose 6-epimerase (EC 5.1.3.20). Genes: hldD (GCM10007390_35310, A0A8J3D5U2)
  ADP-D-glycero-beta-D-manno-heptose = ADP-L-glycero-beta-D-manno-heptose [RHEA:17577]

Pathway: ADP-L-glycero-beta-D-manno-heptose biosynthesis (nucleotide-sugar biosynthesis) in Persicitalea jodogahamensis.
